Betaine biosynthesis via choline pathway in Ilumatobacter fluminis

Class: Amine and polyamine biosynthesis. Proteins placed by automatic annotation (unreviewed entries).

Sub-pathway: betaine aldehyde from choline (cytochrome c reductase route)
Step 1 of 1: choline dehydrogenase (EC 1.1.99.1). Genes: BDK89_0509 (A0A4R7HVT2)
  choline + A = betaine aldehyde + AH2 [RHEA:17433]
